One subsystem of 9749 (GEMsforTrophicLevels), a genome-scale metabolic model of Delphinapterus leucas: 6 reactions and 15 genes.

- FAD + H2O => AMP + FMN + 2 H+ in the cytosol. HMR_6509 (EC 3.6.1.9, 3.6.1.18), encoded by ENPP3 or ENPP1. PMID 11579996, 11946484, 1315502, 5636362, 8881717, 9211338.
- FMN + H2O => Pi + riboflavin in the cytosol. HMR_6507 (EC 3.1.3.2), encoded by ACP4 or PXYLP1 or ENSDLEG00000003106 or ACP3 or ACP6 or ACP7 or ACP5. PMID 12623014, 14630025.
- ATP + riboflavin => ADP + FMN + H+ in the cytosol. HMR_6506 (EC 2.7.1.26), encoded by LOC111177581 or LOC115803914 or RFK. PMID 12623014, 14630025.
- ATP + FMN + H+ => FAD + PPi in the cytosol. HMR_6508 (EC 2.7.7.2), encoded by FLAD1 or LENEP. PMID 16643857, 2157358, 6298797.
- FAD + H+ + NADH => FADH2 + NAD+ in the cytosol. HMR_6510 (EC 1.5.1.38), no gene assigned. PMID 10620517.
- FAD + H+ + NADPH => FADH2 + NADP+ in the cytosol. HMR_6511 (EC 1.5.1.30), encoded by BLVRB. PMID 10620517.

Subsystem: Riboflavin metabolism